KBase model GCF_000015005.1: Transport, extracellular
Organism: Mycolicibacterium smegmatis MC2 155
4 reactions and 3 genes.
The model file names no subsystems; reactions are grouped by the subsystem or pathway that their identifiers have in BiGG, VMH, KEGG or MetaCyc, so a group may be only a fragment of its pathway.

reaction | equation | compartment | EC | gene rule | PMID
Na+/Proline-L symporter | L-Proline [extracellular space] + Na+ [extracellular space] <=> L-Proline [cytosol] + Na+ [cytosol] | several | - | MSMEG_5303 | -
L-lactate reversible transport via proton symport | H+ [extracellular space] + L-Lactate [extracellular space] <=> H+ [cytosol] + L-Lactate [cytosol] | several | - | MSMEG_6826 | -
D-mannose transport in via proton symport | H+ [extracellular space] + D-Mannose [extracellular space] <=> H+ [cytosol] + D-Mannose [cytosol] | several | - | MSMEG_2004 | -
calcium transport in/out via proton antiporter | Ca2+ [extracellular space] + H+ [cytosol] => Ca2+ [cytosol] + H+ [extracellular space] | several | 2.A.19.-.- | - | -

Genes: MSMEG_5303, MSMEG_6826, MSMEG_2004